EMBL GEMs Azospirillum halopraeferens DSM 3675: Central Metabolism
Organism: Azospirillum halopraeferens DSM 3675
7 reactions and 9 genes.
The model file names no subsystems; reactions are grouped by the subsystem or pathway that their identifiers have in BiGG, VMH, KEGG or MetaCyc, so a group may be only a fragment of its pathway.

1. Glycerol-3-phosphate dehydrogenase (FAD) (G3PD), EC 1.1.99.5
   FAD + Glycerol 3-phosphate → Dihydroxyacetone phosphate + FADH2  (cytosol)
   Genes: WP_029009924.1

2. Gamma-hydroxybutyrate dehydrogenase (NADPH) (GHBDHy), EC 1.1.1.-, 1.1.1.
   H+ + NADPH + Succinic semialdehyde ⇌ Gamma-hydroxybutyrate + NADP+  (cytosol)
   Genes: WP_029009064.1

3. Isobutyryl-CoA mutase (IBTMr), EC 5.4.99.13
   Butanoyl-CoA ⇌ Isobutyryl-CoA  (cytosol)

4. Inositol 2-dehydrogenase (INS2D), EC 1.1.1.18
   Myo-Inositol + NAD+ → H+ + NADH + 2-Inosose  (cytosol)
   Genes: WP_029009039.1 or WP_035691035.1

5. 3-oxoacid CoA-transferase (Succinyl-CoA: acetoacetate) (OCOAT1), EC 2.8.3.5
   Acetoacetate + Succinyl-CoA → Acetoacetyl-CoA + Succinate  (cytosol)
   Genes: WP_029009488.1

6. Pyruvate,phosphate dikinase. (PPDK), EC 2.7.9.1
   ATP + Phosphate + Pyruvate → AMP + H+ + Phosphoenolpyruvate + Diphosphate  (cytosol)
   Genes: WP_029007932.1

7. Ribulose-bisphosphate carboxylase (RBPC), EC 4.1.1.39
   CO2 + H2O + D-Ribulose 1,5-bisphosphate → 2 3-Phospho-D-glycerate + 2 H+  (cytosol)
   Genes: WP_029010986.1 or (WP_029007892.1 and WP_029007893.1)